# Arginine biosynthesis - Spiroplasma corruscae
KEGG pathway scou00220
Organism: Spiroplasma corruscae (Prokaryotes > Bacteria > Mycoplasmatota > Spiroplasma)
Projected from a reference pathway through KEGG orthologs, so not all of it need apply to this organism.
Class: Metabolism > Amino acid metabolism

## Ornithine-ammonia cycle (module M00978, partly present)
1) Ammonia => L-Glutamine. ATP + L-Glutamate + Ammonia <=> ADP + Orthophosphate + L-Glutamine (R00253, EC 6.3.1.2). Catalysed by glutamine synthetase: glnA (SCORR_v1c07070).
2) L-Glutamine => Carbamoyl phosphate. 2 ATP + L-Glutamine + HCO3- + H2O <=> 2 ADP + Orthophosphate + L-Glutamate + Carbamoyl phosphate (R00575, EC 6.3.5.5). Catalysed by carbamoyl-phosphate synthase large subunit: carB (SCORR_v1c07110); carbamoyl-phosphate synthase small subunit: carA (SCORR_v1c07120).
3) Carbamoyl phosphate => L-Citrulline. Carbamoyl phosphate + L-Ornithine <=> Orthophosphate + L-Citrulline (R01398, EC 2.1.3.3). Catalysed by ornithine carbamoyltransferase: arcB (SCORR_v1c06740).
4) L-Citrulline => N-(L-Arginino)succinate. Reaction R01954. No gene is listed for this step.
5) N-(L-Arginino)succinate => L-Arginine. Reaction R01086. No gene is listed for this step.
6) L-Arginine => CO2 + Ammonia. Reaction R13308. No gene is listed for this step.

## Further reactions
  Ammonia <=> Carbamoyl phosphate. ATP + Ammonia + HCO3- <=> ADP + Carbamoyl phosphate + H2O (R00150, EC 2.7.2.2). Catalysed by carbamate kinase: arcC (SCORR_v1c06760).
  L-Arginine <=> L-Citrulline. L-Arginine + H2O <=> L-Citrulline + Ammonia (R00552, EC 3.5.3.6). Catalysed by arginine deiminase: arcA (SCORR_v1c06730).
  L-Glutamine => Ammonia. L-Glutamine + H2O <=> L-Glutamate + Ammonia (R00256, EC 6.3.5.5). Catalysed by carbamoyl-phosphate synthase large subunit: carB; carbamoyl-phosphate synthase small subunit: carA.

## Compounds on the reference map, across all species
CO2; Ammonia; L-Glutamate; 2-Oxoglutarate; L-Aspartate; L-Arginine; L-Glutamine; L-Ornithine; Urea; Fumarate; Carbamoyl phosphate; HCO3-; L-Citrulline; N-Acetylornithine; N-Acetyl-L-glutamate; Urea-1-carboxylate; N-Acetyl-L-glutamate 5-semialdehyde; N-(L-Arginino)succinate; N-Acetyl-L-glutamate 5-phosphate; N-Acetyl-L-citrulline; LysW-L-glutamate; LysW-L-glutamyl 5-phosphate; LysW-L-glutamate 5-semialdehyde; LysW-L-ornithine

## Related pathways
  Citrate cycle (TCA cycle); Pyrimidine metabolism; Alanine, aspartate and glutamate metabolism; Arginine and proline metabolism; Nitrogen metabolism
